# Francisella orientalis FNO93

Carbohydrate-active enzymes of this genome, by CAZy family (locus or protein name [GenBank protein]).
Taxonomy ID: 299583
Lineage: cellular organisms; Bacteria; Pseudomonadati; Pseudomonadota; Gammaproteobacteria; Thiotrichales; Francisellaceae; Francisella
Glycoside Hydrolases (GH) in 8 proteins; GlycosylTransferases (GT) in 28 proteins; Carbohydrate Esterases (CE) in 2 proteins; Auxiliary Activitys (AA) in 2 proteins; Carbohydrate-Binding Modules (CBM) in 3 proteins

GH3
  FNO93_0922 [QEN26546.1]
GH23
  FNO93_0483 (Slt2) [QEN26179.1]
GH73
  FNO93_1323 [QEN26851.1]
GH77
  FNO93_0510 [QEN26197.1]
GH102
  FNO93_1342 (MltA) [QEN26868.1]
GHnc
  FNO93_1022 [QEN26615.1]
GT2
  FNO93_1481 [QEN26983.1]
  FNO93_1492 [QEN26994.1]
  FNO93_1491 [QEN26993.1]
  FNO93_1502 [QEN27004.1]
  FNO93_1480 [QEN26982.1]
  FNO93_1484 [QEN26986.1]
  FNO93_0287 [QEN26022.1]
  FNO93_1461 (GtrB) [QEN26966.1]
  FNO93_1254 (WbyL) [QEN26794.1]
  FNO93_1487 [QEN26989.1]
  FNO93_0546 (fragment) [QEN26223.1]
  FNO93_1477 [QEN26979.1]
  FNO93_1660 [QEN27132.1]
GT4
  FNO93_1252 (fragment) [QEN26792.1]
  FNO93_1268 [QEN26806.1]
  FNO93_1251 (fragment) [QEN26791.1]
  FNO93_1313 (LpcC) [QEN26843.1]
  FNO93_1479 [QEN26981.1]
  FNO93_1478 [QEN26980.1]
GT5
  FNO93_0508 (GlgA) [QEN26195.1]
GT19
  FNO93_1576 (LpxB) [QEN27067.1]
GT28
  FNO93_1238 (MurG) [QEN26778.1]
GT30
  FNO93_1564 [QEN27056.1]
GT32
  FNO93_0110 [QEN25864.1]
GT35
  FNO93_0509 [QEN26196.1]
GT119
  FNO93_0544 (FtsW) [QEN26222.1]
GTnc
  FNO93_1315 [QEN26845.1]
  FNO93_1261 [QEN26800.1]
CE9
  FNO93_1156 [QEN26717.1]
CE11
  FNO93_0142 (LpxC) [QEN25892.1]
AA10
  FNO93_1584 (fragment) [QEN27075.1]
AA10+CBM73
  FNO93_1585 (fragment) [QEN27076.1]
CBM48+GH13
  FNO93_0505 (GlgB) [QEN26192.1]
  FNO93_0504 [QEN26191.1]